# immunodeficiency with hyper IgM type 3

Organism: Mus musculus
Source: Rat Genome Database disease ontology annotations
Evidence codes: ISO sequence orthology

A hyper IgM syndrome that has material basis in mutation in the TNFRSF5 gene, resulting in type 3 hyper-IgM immunodeficiency that is characterized by an inability of B cells to undergo isotype switching, an inability to mount an antibody-specific immune response, and a lack of germinal center formation.

Genes annotated directly (1):
- Cd40 (CD40 antigen): ISO from OMIM; ISO from ClinVar PMID:12593727

Identifier: DOID:0060023
Synonyms: CD40 deficiency; CD40-RELATED CONDITION; HIGM3; HIGM3 syndrome; Hyper IgM Immunodeficiency Syndrome Type 3; hyper IgM syndrome 3
Parent terms: is a autosomal recessive disease; is a hyper IgM syndrome; is a combined T cell and B cell immunodeficiency
